(R)-pantothenate biosynthesis in Sphingomonas paeninsulae

Class: Cofactor biosynthesis. Proteins placed by automatic annotation (unreviewed entries).

Sub-pathway: (R)-pantoate from 3-methyl-2-oxobutanoate
Step 1 of 2: 3-methyl-2-oxobutanoate hydroxymethyltransferase (EC 2.1.2.11). Genes: panB (D3Y57_08880, A0A494TJR9)
  (6R)-5,10-methylene-5,6,7,8-tetrahydrofolate + 3-methyl-2-oxobutanoate + H2O = 2-dehydropantoate + (6S)-5,6,7,8-tetrahydrofolate [RHEA:11824]

Sub-pathway: (R)-pantothenate from (R)-pantoate and beta-alanine
Step 1 of 1: pantoate--beta-alanine ligase (AMP-forming) (EC 6.3.2.1). Genes: panC (D3Y57_10045, A0A494TH13)
  (R)-pantoate + beta-alanine + ATP = (R)-pantothenate + AMP + diphosphate + H(+) [RHEA:10912]
